EMBL GEMs Sunxiuqinia elliptica CGMCC 1 9156: Nucleotide Salvage Pathway
Organism: Sunxiuqinia elliptica CGMCC 1 9156
93 reactions and 49 genes.
The model file names no subsystems; reactions are grouped by the subsystem or pathway that their identifiers have in BiGG, VMH, KEGG or MetaCyc, so a group may be only a fragment of its pathway.

1. Adenylate kinase (ADK1), EC 2.7.4.3
   AMP + ATP ⇌ 2 ADP  (cytosol)
   Genes: WP_093918703.1

2. Adentylate kinase (GTP) (ADK3), EC 2.7.4.4
   AMP + GTP ⇌ ADP + GDP  (cytosol)
   Genes: WP_093918703.1 or WP_093919809.1

3. AMP nucleosidase (AMPN), EC 3.2.2.4
   AMP + H2O → Adenine + Alpha-D-Ribose 5-phosphate  (cytosol)
   Genes: WP_093920819.1

4. Adenine phosphoribosyltransferase (ADPT), EC 2.4.2.8
   Adenine + 5-Phospho-alpha-D-ribose 1-diphosphate → AMP + Diphosphate  (cytosol)
   Genes: WP_093918105.1

5. Purine-nucleoside phosphorylase (Adenosine) (PUNP1), EC 2.4.2.1
   Adenosine + Phosphate ⇌ Adenine + Alpha-D-Ribose 1-phosphate  (cytosol)
   Genes: WP_093918339.1 or WP_093921291.1

6. Purine-nucleoside phosphorylase (Deoxyadenosine) (PUNP2), EC 2.4.2.1
   Deoxyadenosine + Phosphate ⇌ 2-Deoxy-D-ribose 1-phosphate + Adenine  (cytosol)
   Genes: WP_093918339.1 or WP_093921291.1

7. Deoxyuridine phosphorylase (DURIPP), EC 2.4.2.4
   Deoxyuridine + Phosphate ⇌ 2-Deoxy-D-ribose 1-phosphate + Uracil  (cytosol)
   Genes: WP_093918339.1

8. Purine-nucleoside phosphorylase (Deoxyguanosine) (PUNP4), EC 2.4.2.4
   Deoxyguanosine + Phosphate ⇌ 2-Deoxy-D-ribose 1-phosphate + Guanine  (cytosol)
   Genes: WP_093918339.1 or WP_093921291.1

9. Purine-nucleoside phosphorylase (Deoxyinosine) (PUNP6), EC 2.4.2.4
   Deoxyinosine + Phosphate ⇌ 2-Deoxy-D-ribose 1-phosphate + Hypoxanthine  (cytosol)
   Genes: WP_093918339.1 or WP_093921291.1

10. Hypoxanthine phosphoribosyltransferase (Hypoxanthine) (HXPRT), EC 2.4.2.8
   Hypoxanthine + 5-Phospho-alpha-D-ribose 1-diphosphate → IMP + Diphosphate  (cytosol)
   Genes: WP_093918704.1

11. 5'-nucleotidase (IMP) (NTD11), EC 3.1.3.5
   H2O + IMP → Inosine + Phosphate  (cytosol)
   Genes: WP_093919281.1 or WP_093920135.1

12. Purine-nucleoside phosphorylase (Inosine) (PUNP5), EC 2.4.2.15
   Inosine + Phosphate ⇌ Hypoxanthine + Alpha-D-Ribose 1-phosphate  (cytosol)
   Genes: WP_093918339.1 or WP_093921291.1

13. Purine-nucleoside phosphorylase (Guanosine) (PUNP3), EC 2.4.2.15
   Guanosine + Phosphate ⇌ Guanine + Alpha-D-Ribose 1-phosphate  (cytosol)
   Genes: WP_093918339.1 or WP_093921291.1

14. Guanine phosphoribosyltransferase (GUAPRT), EC 2.4.2.8
   Guanine + 5-Phospho-alpha-D-ribose 1-diphosphate → GMP + Diphosphate  (cytosol)
   Genes: WP_093918105.1 or WP_093918704.1

15. Guanylate kinase (GMP:ATP) (GK1), EC 2.7.4.8
   ATP + GMP ⇌ ADP + GDP  (cytosol)
   Genes: WP_093919809.1

16. 5'-nucleotidase (GMP) (NTD9), EC 3.1.3.5
   GMP + H2O → Guanosine + Phosphate  (cytosol)
   Genes: WP_093919281.1 or WP_093919282.1 or WP_093920135.1

17. Purine-nucleoside phosphorylase (Xanthosine) (PUNP7), EC 2.4.2.1
   Phosphate + Xanthosine ⇌ Alpha-D-Ribose 1-phosphate + Xanthine  (cytosol)
   Genes: WP_093918339.1 or WP_093921291.1

18. Uracil phosphoribosyltransferase (UPPRT), EC 2.4.2.9
   5-Phospho-alpha-D-ribose 1-diphosphate + Uracil → Diphosphate + UMP  (cytosol)
   Genes: WP_093918674.1

19. 5'-nucleotidase (UMP) (NTD2), EC 3.1.3.5
   H2O + UMP → Phosphate + Uridine  (cytosol)
   Genes: WP_093917798.1 or WP_093919281.1 or WP_093919282.1 or WP_093920135.1

20. Uridine kinase  ATPUridine (URIK1), EC 2.7.1.48
   ATP + Uridine → ADP + H+ + UMP  (cytosol)
   Genes: WP_093919272.1 or WP_093919406.1

21. UMP kinase (UMPK), EC 2.7.4.4
   ATP + UMP ⇌ ADP + UDP  (cytosol)
   Genes: WP_093917935.1 or WP_093921415.1

22. Uridine kinase (GTP:Uridine) (URIK2), EC 2.7.1.48
   GTP + Uridine → GDP + H+ + UMP  (cytosol)
   Genes: WP_093919272.1 or WP_093919406.1

23. Ap4A synthetase (AP4AS), EC 2.7.7
   2 ATP + H+ → P1,P4-Bis(5'-adenosyl) tetraphosphate + Diphosphate  (cytosol)
   Genes: WP_093919396.1

24. Ap4A hydrolase (AP4AH), EC 3.6.1.41
   P1,P4-Bis(5'-adenosyl) tetraphosphate + H2O → 2 ADP + 2 H+  (cytosol)

25. ATP amine hydrolysis (spontaneous) (ATPHs), EC 3.5.4.18
   ATP + H+ + H2O → ITP + Ammonium  (cytosol)
   Genes: none (spontaneous)

26. Adentylate kinase (ITP) (ADK4)
   AMP + ITP ⇌ ADP + IDP  (cytosol)
   Genes: WP_093918703.1

27. Nucleoside-triphosphatase (ITP) (NTP10), EC 3.6.1.5
   H2O + ITP → H+ + IDP + Phosphate  (cytosol)
   Genes: WP_093918107.1 or WP_093918868.1

28. Nucleoside triphosphate pyrophosphorylase (itp) (NTPP9), EC 3.6.1.8
   H2O + ITP → H+ + IMP + Diphosphate  (cytosol)
   Genes: WP_093920184.1

29. Cytosine deaminase (CSND), EC 3.5.4.1
   Cytosine + H+ + H2O → Ammonium + Uracil  (cytosol)
   Genes: WP_093920835.1

30. Cytidylate kinase (CMP) (CYTK1), EC 2.7.4.25
   ATP + CMP ⇌ ADP + CDP  (cytosol)
   Genes: WP_093921415.1

31. Nucleoside-diphosphate kinase (ATP:CDP) (NDPK3), EC 2.7.4.6
   ATP + CDP ⇌ ADP + CTP  (cytosol)
   Genes: WP_093920954.1

32. Nucleoside-triphosphatase (CTP) (NTP5), EC 3.6.1.5
   CTP + H2O → CDP + H+ + Phosphate  (cytosol)
   Genes: WP_093918107.1

33. Pyruvate kinase(4) (PYK4), EC 2.7.1.40
   CDP + H+ + Phosphoenolpyruvate → CTP + Pyruvate  (cytosol)
   Genes: WP_093918834.1

34. Nucleoside triphosphate pyrophosphorylase (ctp) (NTPP4), EC 3.6.1.8
   CTP + H2O → CMP + H+ + Diphosphate  (cytosol)
   Genes: WP_093920184.1 or WP_093920569.1

35. Ribonucleoside triphosphate reductase  CTP (RNTR3), EC 1.17.4.2
   CTP + Reduced thioredoxin → DCTP + H2O + Oxidized thioredoxin  (cytosol)
   Genes: WP_093919645.1

36. Nucleoside-diphosphate kinase (ATP:dCDP) (NDPK7), EC 2.7.4.6
   ATP + DCDP ⇌ ADP + DCTP  (cytosol)
   Genes: WP_093920954.1

37. Nucleoside triphosphate pyrophosphorylase (dctp) (NTPP3), EC 3.6.1.65
   DCTP + H2O → DCMP + H+ + Diphosphate  (cytosol)
   Genes: WP_093920184.1 or WP_093920569.1

38. Cytidylate kinase (dCMP) (CYTK2), EC 2.7.4.25
   ATP + DCMP ⇌ ADP + DCDP  (cytosol)
   Genes: WP_093921415.1

39. 5'-nucleotidase (dCMP) (NTD3), EC 3.1.3.89
   DCMP + H2O → Deoxycytidine + Phosphate  (cytosol)
   Genes: WP_093919282.1 or WP_093920135.1

40. Deoxycytidine deaminase (DCYTD), EC 3.5.4.5
   Deoxycytidine + H+ + H2O → Deoxyuridine + Ammonium  (cytosol)
   Genes: WP_093920735.1 or WP_093921779.1

41. Deoxyuridine kinase (ATP:Deoxyuridine) (DURIK1), EC 2.7.1.21
   ATP + Deoxyuridine → ADP + DUMP + H+  (cytosol)
   Genes: WP_093917795.1

42. 5'-nucleotidase (dUMP) (NTD1), EC 3.1.3.89
   DUMP + H2O → Deoxyuridine + Phosphate  (cytosol)
   Genes: WP_093917798.1 or WP_093919282.1 or WP_093920135.1

43. Thymidylate synthase (TMDS), EC 2.1.1.45
   DUMP + 5,10-Methylenetetrahydrofolate → 7,8-Dihydrofolate + DTMP  (cytosol)
   Genes: WP_093919060.1

44. DTMP kinase (DTMPK), EC 2.7.4.9
   ATP + DTMP ⇌ ADP + DTDP  (cytosol)

45. Nucleoside-diphosphate kinase (ATP:dTDP) (NDPK4), EC 2.7.4.6
   ATP + DTDP ⇌ ADP + DTTP  (cytosol)
   Genes: WP_093920954.1

46. Nucleoside triphosphate pyrophosphorylase (dttp) (NTPP7), EC 3.6.1.19
   DTTP + H2O → DTMP + H+ + Diphosphate  (cytosol)
   Genes: WP_093920184.1

47. 5'-nucleotidase (dTMP) (NTD5), EC 3.1.3.89
   DTMP + H2O → Phosphate + Thymidine  (cytosol)
   Genes: WP_093917798.1 or WP_093919282.1 or WP_093920135.1

48. Thymidine kinase (ATP:thymidine) (TMDK1), EC 2.7.1.21
   ATP + Thymidine → ADP + DTMP + H+  (cytosol)
   Genes: WP_093917795.1

49. Uridylate kinase (dUMP) (URIDK2r), EC 2.7.4.9
   ATP + DUMP ⇌ ADP + DUDP  (cytosol)
   Genes: WP_093921415.1

50. Nucleoside-diphosphate kinase (ATP:dUDP) (NDPK6), EC 2.7.4.6
   ATP + DUDP ⇌ ADP + DUTP  (cytosol)
   Genes: WP_093920954.1

51. DUTP diphosphatase (DUTPDP), EC 3.6.1.23
   DUTP + H2O → DUMP + H+ + Diphosphate  (cytosol)
   Genes: WP_093918093.1 or WP_093920184.1

52. Ribonucleoside-diphosphate reductase (CDP) (RNDR3), EC 1.17.4.1
   CDP + Reduced thioredoxin → DCDP + H2O + Oxidized thioredoxin  (cytosol)
   Genes: WP_093918312.1 or WP_093918475.1 or WP_093921193.1 or (WP_093919643.1 and WP_093919644.1)

53. Diguanylate cyclase (DGUNC)
   2 GTP → 2 Diphosphate + Cyclic diguanosine monophosphate  (cytosol)
   Genes: WP_093918139.1 or WP_093918992.1 or WP_093919318.1 or WP_093921032.1 or WP_093921157.1 or WP_093921401.1

54. GTP amine hydrolysis (spontaneous) (GTPHs)
   GTP + H+ + H2O → Ammonium + XTP  (cytosol)
   Genes: none (spontaneous)

55. Nucleoside triphosphate pyrophosphorylase (xtp) (NTPP11), EC 3.6.1.66
   H2O + XTP → H+ + Diphosphate + Xanthosine 5'-phosphate  (cytosol)
   Genes: WP_093917972.1

56. 5'-nucleotidase (XMP) (NTD10), EC 3.1.3.5
   H2O + Xanthosine 5'-phosphate → Phosphate + Xanthosine  (cytosol)
   Genes: WP_093919281.1 or WP_093919282.1 or WP_093920135.1

57. Linear diguanylate phosphodiesterase (LDGUNPD)
   H2O + 5-Phosphoguanylyl(3->5)guanosine → 2 GMP + H+  (cytosol)

58. Nucleoside-diphosphate kinase (ATP:GDP) (NDPK1), EC 2.7.4.6
   ATP + GDP ⇌ ADP + GTP  (cytosol)
   Genes: WP_093920954.1

59. Nucleoside-diphosphate kinase (ATP:UDP) (NDPK2), EC 2.7.4.6
   ATP + UDP ⇌ ADP + UTP  (cytosol)
   Genes: WP_093920954.1

60. Nucleoside triphosphate pyrophosphorylase (utp) (NTPP8), EC 3.6.1.8
   H2O + UTP → H+ + Diphosphate + UMP  (cytosol)
   Genes: WP_093920184.1

61. Ribonucleoside triphosphate reductase  UTP (RNTR4), EC 1.17.4.2
   Reduced thioredoxin + UTP → DUTP + H2O + Oxidized thioredoxin  (cytosol)
   Genes: WP_093919645.1

62. Nicotinate-nucleotide adenylyltransferase (NNATr), EC 2.7.7.18
   ATP + H+ + Nicotinate D-ribonucleotide ⇌ Deamino-NAD+ + Diphosphate  (cytosol)
   Genes: WP_093919810.1

63. 5'-nucleotidase (CMP) (NTD4), EC 3.1.3.91
   CMP + H2O → Cytidine + Phosphate  (cytosol)
   Genes: WP_093919281.1 or WP_093919282.1 or WP_093920135.1

64. Cytidine deaminase (CYTD), EC 3.5.4.5
   Cytidine + H+ + H2O → Ammonium + Uridine  (cytosol)
   Genes: WP_093920735.1 or WP_093921779.1

65. ATP:cytidine 5'-phosphotransferase (CYTDK1), EC 2.7.1.48
   ATP + Cytidine → ADP + CMP + H+  (cytosol)
   Genes: WP_093919272.1

66. Cytidine kinase (GTP) (CYTDK2), EC 2.7.1.48
   Cytidine + GTP → CMP + GDP + H+  (cytosol)
   Genes: WP_093919272.1 or WP_093919406.1

67. 5'-nucleotidase (AMP) (NTD7), EC 3.1.3.5
   AMP + H2O → Adenosine + Phosphate  (cytosol)
   Genes: WP_093919281.1 or WP_093919282.1 or WP_093920135.1

68. Adenosine deaminase (ADA), EC 3.5.4.4
   Adenosine + H+ + H2O → Inosine + Ammonium  (cytosol)
   Genes: WP_093919403.1

69. Adenosine kinase (ADNK1), EC 2.7.1.74
   Adenosine + ATP → ADP + AMP + H+  (cytosol)
   Genes: WP_093918566.1 or WP_093918567.1 or WP_093918703.1

70. Nucleoside-triphosphatase (GTP) (NTP3), EC 3.6.5.6
   GTP + H2O → GDP + H+ + Phosphate  (cytosol)
   Genes: WP_093918107.1

71. Nucleoside triphosphate pyrophosphorylase (gtp) (NTPP2), EC 3.6.1.8
   GTP + H2O → GMP + H+ + Diphosphate  (cytosol)
   Genes: WP_093920184.1 or WP_093921040.1

72. Nucleoside triphosphate pyrophosphorylase (atp) (NTPP6), EC 3.6.1.8
   ATP + H2O → AMP + H+ + Diphosphate  (cytosol)
   Genes: WP_093920184.1

73. Pyruvate kinase(2) (PYK2), EC 2.7.1.40
   H+ + Phosphoenolpyruvate + UDP → Pyruvate + UTP  (cytosol)
   Genes: WP_093918834.1

74. Pyruvate kinase(3) (PYK3), EC 2.7.1.40
   GDP + H+ + Phosphoenolpyruvate → GTP + Pyruvate  (cytosol)
   Genes: WP_093918834.1

75. Ribonucleoside-diphosphate reductase (ADP) (RNDR1), EC 1.17.4.1
   ADP + Reduced thioredoxin → DADP + H2O + Oxidized thioredoxin  (cytosol)
   Genes: WP_093918312.1 or WP_093918475.1 or WP_093921193.1 or (WP_093919643.1 and WP_093919644.1)

76. Deoxyadenylate kinase (DADK), EC 2.7.4.3
   ATP + DAMP ⇌ ADP + DADP  (cytosol)
   Genes: WP_093918703.1 or WP_093920716.1

77. Nucleoside-diphosphate kinase (ATP:dADP) (NDPK8), EC 2.7.4.6
   ATP + DADP ⇌ ADP + DATP  (cytosol)
   Genes: WP_093920954.1

78. DATP amine hydrolysis (spontaneous) (DATPHs)
   DATP + H+ + H2O → DITP + Ammonium  (cytosol)
   Genes: none (spontaneous)

79. Nucleoside triphosphate pyrophosphorylase (ditp) (NTPP10), EC 3.6.1.66
   DITP + H2O → DIMP + H+ + Diphosphate  (cytosol)
   Genes: WP_093917972.1 or WP_093920184.1

80. 5'-nucleotidase (dIMP) (NTD12)
   DIMP + H2O → Deoxyinosine + Phosphate  (cytosol)

81. Nucleoside triphosphate pyrophosphorylase (datp) (NTPP5), EC 3.6.1.19
   DATP + H2O → DAMP + H+ + Diphosphate  (cytosol)
   Genes: WP_093920184.1

82. 5'-nucleotidase (dAMP) (NTD6), EC 3.1.3.89
   DAMP + H2O → Deoxyadenosine + Phosphate  (cytosol)
   Genes: WP_093919282.1 or WP_093920135.1

83. Deoxyadenosine deaminase (DADA), EC 3.5.4.4
   Deoxyadenosine + H+ + H2O → Deoxyinosine + Ammonium  (cytosol)
   Genes: WP_093919403.1

84. Ribonucleoside-diphosphate reductase (GDP) (RNDR2), EC 1.17.4.1
   GDP + Reduced thioredoxin → DGDP + H2O + Oxidized thioredoxin  (cytosol)
   Genes: WP_093918312.1 or WP_093918475.1 or WP_093921193.1 or (WP_093919643.1 and WP_093919644.1)

85. Deoxyguanylate kinase (dGMP:ATP) (DGK1), EC 2.7.4.8
   ATP + DGMP ⇌ ADP + DGDP  (cytosol)
   Genes: WP_093919809.1

86. Nucleoside-diphosphate kinase (ATP:dGDP) (NDPK5), EC 2.7.4.6
   ATP + DGDP ⇌ ADP + DGTP  (cytosol)
   Genes: WP_093920954.1

87. Nucleoside triphosphate pyrophosphorylase (dgtp) (NTPP1), EC 3.6.1.19
   DGTP + H2O → DGMP + H+ + Diphosphate  (cytosol)
   Genes: WP_093920184.1 or WP_093921040.1

88. 5'-nucleotidase (dGMP) (NTD8), EC 3.1.3.89
   DGMP + H2O → Deoxyguanosine + Phosphate  (cytosol)
   Genes: WP_093919282.1 or WP_093920135.1

89. Nucleoside triphosphate tripolyhydrolase (NTPTP1), EC 3.1.5.1
   DGTP + H2O → Deoxyguanosine + Inorganic triphosphate  (cytosol)
   Genes: WP_093918507.1

90. Ribonucleoside-diphosphate reductase (UDP) (RNDR4), EC 1.17.4.1
   Reduced thioredoxin + UDP → DUDP + H2O + Oxidized thioredoxin  (cytosol)
   Genes: WP_093918312.1 or WP_093918475.1 or WP_093921193.1 or (WP_093919643.1 and WP_093919644.1)

91. Ribonucleoside triphosphate reductase  ATP (RNTR1), EC 1.17.4.2
   ATP + Reduced thioredoxin → DATP + H2O + Oxidized thioredoxin  (cytosol)
   Genes: WP_093919645.1

92. Ribonucleoside triphosphate reductase  GTP (RNTR2), EC 1.17.4.2
   GTP + Reduced thioredoxin → DGTP + H2O + Oxidized thioredoxin  (cytosol)
   Genes: WP_093919645.1

93. Ribonucleoside-triphosphate reductase (GTP) (flavodoxin) (RNTR2c)
   GTP + Flavodoxin (reduced) - obsolete → DGTP + H2O + Flavodoxin (oxidized) - obsolete  (cytosol)

Genes: WP_093919403.1, WP_093918703.1, WP_093919809.1, WP_093918566.1, WP_093918567.1, WP_093918105.1, WP_093920819.1, WP_093919396.1, WP_093920835.1, WP_093920735.1, WP_093921779.1, WP_093919272.1, WP_093919406.1, WP_093921415.1, WP_093920716.1, WP_093918139.1, WP_093918992.1, WP_093919318.1, WP_093921032.1, WP_093921157.1, WP_093921401.1, WP_093917795.1, WP_093918339.1, WP_093918093.1, WP_093920184.1, WP_093918704.1, WP_093920954.1, WP_093919810.1, WP_093917798.1, WP_093919282.1, WP_093920135.1, WP_093919281.1, WP_093918107.1, WP_093918868.1, WP_093921040.1, WP_093917972.1, WP_093920569.1, WP_093918507.1, WP_093921291.1, WP_093918834.1, WP_093918312.1, WP_093918475.1, WP_093921193.1, WP_093919643.1, WP_093919644.1, WP_093919645.1, WP_093919060.1, WP_093917935.1, WP_093918674.1